XMP biosynthesis via de novo pathway in Ktedonobacter racemifer DSM 44963

Class: Purine metabolism. Proteins placed by automatic annotation (unreviewed entries).

Sub-pathway: XMP from IMP
Step 1 of 1: IMP dehydrogenase (EC 1.1.1.205). Genes: guaB (Krac_7865, D6TLB3)
  IMP + NAD(+) + H2O = XMP + NADH + H(+) [RHEA:11708]
